MapMan bin: External stimuli response > light > red/far red light > phytochrome-mediated agravitropism
Species: Secale cereale
Database: MapMan bin assignment (PLAZA 5.0)
Identifier: 26.1.1.8
Parent bin: External stimuli response > light > red/far red light
Child terms with annotated genes: External stimuli response > light > red/far red light > phytochrome-mediated agravitropism > regulator (GIL1) (1)

External stimuli response > light > red/far red light > phytochrome-mediated agravitropism > regulator (GIL1) (1):
GWHGASIY041216
